Thiamine metabolism - Scleropages formosus (Asian bonytongue)
KEGG pathway sfm00730
Organism: Scleropages formosus (Asian bonytongue) (Eukaryotes > Animals > Fishes > other Teleostei)
Projected from a reference pathway through KEGG orthologs, so not all of it need apply to this organism.
Class: Metabolism > Metabolism of cofactors and vitamins

Reactions
* Thiamin monophosphate => Thiamine. Thiamin monophosphate + H2O <=> Thiamine + Orthophosphate (R02135, EC 3.1.3.1, 3.1.3.2). Catalysed by alkaline phosphatase: alpi.1 (108937240); low molecular weight phosphotyrosine protein phosphatase: acp1 (108923983).
* Thiamine => Thiamin diphosphate. ATP + Thiamine <=> AMP + Thiamin diphosphate (R00619, EC 2.7.6.2). Catalysed by thiamine pyrophosphokinase: tpk1 (108919688).
* Thiamin diphosphate => Thiamin monophosphate. Thiamin diphosphate + H2O <=> Thiamin monophosphate + Orthophosphate (R00615, EC 3.6.1.15). Catalysed by nucleoside-triphosphatase: ntpcr (108927052).
* Thiamin triphosphate => Thiamin diphosphate. Thiamin triphosphate + H2O <=> Thiamin diphosphate + Orthophosphate (R00618, EC 3.6.1.28). Catalysed by thiamine-triphosphatase: thtpa (108927747).
* Thiamin diphosphate => Thiamin triphosphate. Thiamin diphosphate + ADP <=> Thiamin triphosphate + AMP (R11319, EC 2.7.4.3). Catalysed by adenylate kinase: ak5 (108923814), 108927182, ak1 (108927218), 108938634.
* [Enzyme]-cysteine + L-Cysteine => [Enzyme]-S-sulfanylcysteine. [Enzyme]-cysteine + L-Cysteine <=> [Enzyme]-S-sulfanylcysteine + L-Alanine (R07460, EC 2.8.1.7). Catalysed by cysteine desulfurase: nfs1 (108936335).
